# Carbohydrate metabolism > nucleotide sugar biosynthesis > GDP-L-fucose biosynthesis > salvage biosynthesis > bifunctional L-fucokinase and GDP-L-fucose pyrophosphorylase

Organism: Brassica oleracea
Source: MapMan bin assignment (PLAZA 5.0)

Genes assigned to this bin (1):
- BolC8t52871H

Identifier: 3.13.2.2.1
Parent bin: Carbohydrate metabolism > nucleotide sugar biosynthesis > GDP-L-fucose biosynthesis > salvage biosynthesis
